One subsystem of EMBL GEMs Desulfobacca acetoxidans DSM 11109, a genome-scale metabolic model of Desulfobacca acetoxidans DSM 11109: 29 reactions and 17 genes.
The model file names no subsystems; reactions are grouped by the subsystem or pathway that their identifiers have in BiGG, VMH, KEGG or MetaCyc, so a group may be only a fragment of its pathway.

reaction | equation | compartment | EC | gene rule | PMID
D-alanine-D-alanine dipeptidase | D-Alanyl-D-alanine + H2O → 2 D-Alanine | cytosol | 3.4.13.22 | WP_013707809.1 | -
D alanine D alanine dipeptidase | D-Alanyl-D-alanine + H2O → 2 D-Alanine | periplasm | 3.4.13.22 | - | -
Murein D,D-endopeptidase (murein4px4px4p) (periplasm) | H2O + Three disacharide linked murein units (tetrapeptide crosslinked tetrapeptide (A2pm->D-ala) & tetrapeptide corsslinked tetrapeptide (A2pm->D-ala)) (middle of chain) → Three disacharide linked murein units (tetrapeptide crosslinked tetrapeptide (A2pm->D-ala), one uncrosslinked tetrapaptide) (middle of chain) | periplasm | - | - | -
Murein lytic transglycosylase (murein4px4p4p) (periplasm) | Three disacharide linked murein units (tetrapeptide crosslinked tetrapeptide (A2pm->D-ala), one uncrosslinked tetrapaptide) (middle of chain) → N-Acetyl-D-glucosamine(anhydrous)N-Acetylmuramyl-tetrapeptide + Two disacharide linked murein units, tetrapeptide corsslinked tetrapeptide (A2pm->D-ala) (middle of chain) | periplasm | - | WP_013705288.1 or WP_013706060.1 or WP_013706504.1 or WP_013707019.1 | -
N-Acetyl-D-glucosamine(anhydrous)N-Acetylmuramyl-tetrapeptide amidase (periplasm) | N-Acetyl-D-glucosamine(anhydrous)N-Acetylmuramyl-tetrapeptide + H2O → L-alanine-D-glutamate-meso-2,6-diaminoheptanedioate-D-alanine + N-Acetyl-D-glucosamine(anhydrous)N-Acetylmuramic acid | periplasm | - | WP_013705564.1 or WP_013707814.1 | -
GlcNAc-anhMurNAc transport in via proton symport (periplasm) | N-Acetyl-D-glucosamine(anhydrous)N-Acetylmuramic acid [periplasm] + H+ [periplasm] → N-Acetyl-D-glucosamine(anhydrous)N-Acetylmuramic acid [cytosol] + H+ [cytosol] | several | - | WP_013706273.1 | -
N-Acetyl-D-glucosamine(anhydrous)N-Acetylmuramyl beta -1,4-N-acetylglucosaminidase | N-Acetyl-D-glucosamine(anhydrous)N-Acetylmuramic acid + H2O → N-Acetyl-D-glucosamine + 1,6-anhydrous-N-Acetylmuramate | cytosol | - | WP_013705279.1 or WP_013707309.1 | -
N-acetylglucosamine kinase | N-Acetyl-D-glucosamine + ATP → N-Acetyl-D-glucosamine 6-phosphate + ADP + H+ | cytosol | 2.7.1.59 | - | -
1,6-anhydrous-N-Acetylmuramate kinase | 1,6-anhydrous-N-Acetylmuramate + ATP + H2O → N-acetylmuramate 6-phosphate + ADP + H+ | cytosol | - | - | -
GlcNAc-anhMurNAc tetrapeptide transport in via proton symport (periplasm) | N-Acetyl-D-glucosamine(anhydrous)N-Acetylmuramyl-tetrapeptide [periplasm] + H+ [periplasm] → N-Acetyl-D-glucosamine(anhydrous)N-Acetylmuramyl-tetrapeptide [cytosol] + H+ [cytosol] | several | - | WP_013706273.1 | -
N-Acetyl-D-glucosamine(anhydrous)N-Acetylmuramyl-tetrapeptide amidase | N-Acetyl-D-glucosamine(anhydrous)N-Acetylmuramyl-tetrapeptide + H2O → L-alanine-D-glutamate-meso-2,6-diaminoheptanedioate-D-alanine + N-Acetyl-D-glucosamine(anhydrous)N-Acetylmuramic acid | cytosol | - | WP_013707814.1 | -
Tetrapeptide L,D-carboxypeptidase | L-alanine-D-glutamate-meso-2,6-diaminoheptanedioate-D-alanine + H2O → L-alanine-D-glutamate-meso-2,6-diaminoheptanedioate + D-Alanine | cytosol | - | WP_013706785.1 | -
UDP-N-acetylmuramate:L-alanyl-gamma-D-glutamyl-meso-diaminopimelate ligase | L-alanine-D-glutamate-meso-2,6-diaminoheptanedioate + ATP + UDP-N-acetylmuramate → ADP + H+ + Phosphate + UDP-N-acetylmuramoyl-L-alanyl-D-gamma-glutamyl-meso-2,6-diaminopimelate | cytosol | - | WP_013705505.1 | -
UDP-N-acetylmuramate:L-alanyl-gamma-D-glutamyl-meso-diaminopimelate-D-alanine ligase | L-alanine-D-glutamate-meso-2,6-diaminoheptanedioate-D-alanine + ATP + UDP-N-acetylmuramate → ADP + H+ + Phosphate + UDP-N-acetylmuramoyl-L-alanyl-D-gamma-glutamyl-meso-2,6-diaminopimelate-D-alanine | cytosol | - | WP_013705505.1 | -
UDP-N-acetylmuramoyl-L-alanyl-D-gamma-glutamyl-meso-2,6-diaminopimelate-D-alanine L,D-carboxypeptidase | H2O + UDP-N-acetylmuramoyl-L-alanyl-D-gamma-glutamyl-meso-2,6-diaminopimelate-D-alanine → D-Alanine + UDP-N-acetylmuramoyl-L-alanyl-D-gamma-glutamyl-meso-2,6-diaminopimelate | cytosol | - | WP_013706785.1 | -
N-Acetyl-D-glucosamine(anhydrous)N-Acetylmuramyl-tetrapeptide L,D-carboxypeptidase | N-Acetyl-D-glucosamine(anhydrous)N-Acetylmuramyl-tetrapeptide + H2O → D-Alanine + N-Acetyl-D-glucosamine(anhydrous)N-Acetylmuramyl-tripeptide | cytosol | - | WP_013706785.1 | -
N-Acetyl-D-glucosamine(anhydrous)N-Acetylmuramyl-tripeptide amidase | N-Acetyl-D-glucosamine(anhydrous)N-Acetylmuramyl-tripeptide + H2O → L-alanine-D-glutamate-meso-2,6-diaminoheptanedioate + N-Acetyl-D-glucosamine(anhydrous)N-Acetylmuramic acid | cytosol | - | WP_013707814.1 | -
N-Acetyl-D-glucosamine(anhydrous)N-Acetylmuramyl-tripeptide beta -1,4-N-acetylglucosaminidase | N-Acetyl-D-glucosamine(anhydrous)N-Acetylmuramyl-tripeptide + H2O → N-Acetyl-D-glucosamine + 1,6-anhydrous-N-Acetylmuramyl-tripeptide | cytosol | - | WP_013705279.1 or WP_013707309.1 | -
Anhydrous-N-Acetylmuramyl-tripeptide amidase | 1,6-anhydrous-N-Acetylmuramyl-tripeptide + H2O → L-alanine-D-glutamate-meso-2,6-diaminoheptanedioate + 1,6-anhydrous-N-Acetylmuramate | cytosol | - | WP_013707814.1 | -
N-Acetyl-D-glucosamine(anhydrous)N-Acetylmuramyl-tetrapeptide beta -1,4-N-acetylglucosaminidase | N-Acetyl-D-glucosamine(anhydrous)N-Acetylmuramyl-tetrapeptide + H2O → N-Acetyl-D-glucosamine + 1,6-anhydrous-N-Acetylmuramyl-tetrapeptide | cytosol | - | WP_013705279.1 or WP_013707309.1 | -
Anhydrous-N-Acetylmuramyl-tetrapeptide amidase | 1,6-anhydrous-N-Acetylmuramyl-tetrapeptide + H2O → L-alanine-D-glutamate-meso-2,6-diaminoheptanedioate-D-alanine + 1,6-anhydrous-N-Acetylmuramate | cytosol | - | WP_013707814.1 | -
Anhydrous-N-Acetylmuramyl-tetrapeptide L,D-carboxypeptidase | 1,6-anhydrous-N-Acetylmuramyl-tetrapeptide + H2O → D-Alanine + 1,6-anhydrous-N-Acetylmuramyl-tripeptide | cytosol | - | WP_013706785.1 | -
Murein D,D-endopeptidase (murein4px4p) (periplasm) | H2O + Two disacharide linked murein units, tetrapeptide corsslinked tetrapeptide (A2pm->D-ala) (middle of chain) → Two linked disacharide tetrapeptide murein units (uncrosslinked, middle of chain) | periplasm | - | - | -
Murein lytic transglycosylase (murein4p4p) (periplasm) | Two linked disacharide tetrapeptide murein units (uncrosslinked, middle of chain) → 2 N-Acetyl-D-glucosamine(anhydrous)N-Acetylmuramyl-tetrapeptide | periplasm | - | WP_013705288.1 or WP_013706060.1 or WP_013706504.1 or WP_013707019.1 | -
Murein L,D-endopeptidase (murein3px3p) (periplasm) | H2O + Two disacharide linked murein units, tripeptide crosslinked tripeptide (A2pm->A2pm) (middle of chain) → Two linked disacharide tripeptide murein units (uncrosslinked, middle of chain) | periplasm | - | WP_013705039.1 or WP_013706010.1 or WP_013706011.1 or WP_013706342.1 or WP_083800148.1 | -
Murein lytic transglycosylase (murein3p3p) (periplasm) | Two linked disacharide tripeptide murein units (uncrosslinked, middle of chain) → 2 N-Acetyl-D-glucosamine(anhydrous)N-Acetylmuramyl-tripeptide | periplasm | - | WP_013705288.1 or WP_013706060.1 or WP_013706504.1 or WP_013707019.1 | -
GlcNAc-anhMurNAc tripeptide transport in via proton symport (periplasm) | N-Acetyl-D-glucosamine(anhydrous)N-Acetylmuramyl-tripeptide [periplasm] + H+ [periplasm] → N-Acetyl-D-glucosamine(anhydrous)N-Acetylmuramyl-tripeptide [cytosol] + H+ [cytosol] | several | - | WP_013706273.1 | -
Murein L,D-endopeptidase (murein5px3p) (periplasm) | H2O + Two disacharide linked murein units, pentapeptide corsslinked tripeptide (A2pm->A2pm) (middle of chain) → Two linked disacharide pentapeptide and tripeptide murein units (uncrosslinked, middle of chain) | periplasm | - | WP_013705039.1 or WP_013706010.1 or WP_013706011.1 or WP_013706342.1 or WP_083800148.1 | -
Murein lytic transglycosylase (murein4p3p) (periplasm) | Two linked disacharide tetrapeptide and tripeptide murein units (uncrosslinked, middle of chain) → N-Acetyl-D-glucosamine(anhydrous)N-Acetylmuramyl-tripeptide + N-Acetyl-D-glucosamine(anhydrous)N-Acetylmuramyl-tetrapeptide | periplasm | - | WP_013705288.1 or WP_013706060.1 or WP_013706504.1 or WP_013707019.1 | -

Subsystem: Murein Recycling